Organism: Sedimentibacter saalensis. Proteins placed by automatic annotation (unreviewed entries).

Other members. Genes: lspA (LY60_02228, A0A562J9K9)

Pathway: lipoprotein biosynthesis (signal peptide cleavage) (protein modification) in Sedimentibacter saalensis.
